# Apoptosis - fly - Latimeria chalumnae (coelacanth)
KEGG pathway lcm04214
Organism: Latimeria chalumnae (coelacanth) (Eukaryotes > Animals > Fishes > Coelacanthiformes)
The steps and any description are KEGG's general ones. This genome's genes are matched to them by orthology.
Class: Cellular Processes > Cell growth and death

[Interactions and regulation (reference wiring, genes placed by orthology)]
  ELF2A/ELF1 induces expression of CASP7/102367521 [CASP7].
  PRDX4/PRDX2 inhibits XIAP.
  XIAP inhibits CASP7/102367521 [CASP7] and TRAF4A.
  CASP7/102367521 [CASP7] inhibits BTF3L4/BTF3, LMNB1/LMNB2/102347052 [LMNB], EIF5 and PARP1.
  TRAF4A activates SI:CH211-1I11.3.
  SI:CH211-1I11.3 indirectly activates MAPK9/MAPK10/MAPK8A.
  MAPK9/MAPK10/MAPK8A activates JUN/JUNE by phosphorylation.
  JUN/JUNE induces expression of DUSP10/102367007 [DUSP10].
  DUSP10/102367007 [DUSP10] inhibits MAPK9/MAPK10/MAPK8A.
  EIF2AK3 activates ATF4.
  ATF4 inhibits and represses expression of XIAP.
  HTRA2 inhibits XIAP.
  102349989 [CASP8]/102355925 [CASP8]/102356202 [CASP8] activates CASP7/102367521 [CASP7].
  KRAS/102357700 [KRAS] activates BRAF.
  BRAF activates MAPK1/102354262 [ERK].
  The complex of STK3/102354528 [STK3] + SAV1 + LATS1/LATS2 inhibits and represses expression of XIAP.
  ATM activates TP63.
  ATR activates TP63.
  TRAF6 activates the complex of TAB2 + MAP3K7.
  MAP3K7 activates MAP2K7 by phosphorylation.
  MAP2K7 activates MAPK9/MAPK10/MAPK8A by phosphorylation.

[Genes]
  BTF3L4 (102357903): nascent polypeptide-associated complex subunit beta [K01527]
  BTF3 (102360232): nascent polypeptide-associated complex subunit beta [K01527]
  APAF1 (102354670): apoptotic peptidase activating factor 1 [K02084]
  BOK (102358982): Bcl-2-related ovarian killer protein [K02561]
  TRAF6 (102353931): TNF receptor associated factor 6 [K03175; EC 2.3.2.27]
  EIF5 (102366109): eukaryotic translation initiation factor 5 [K03262]
  PRDX4 (102346692): peroxiredoxin 4 [K03386; EC 1.11.1.24]
  PRDX2 (102358598): peroxiredoxin-2-like [K03386; EC 1.11.1.24]
  BRAF (102365161): B-Raf proto-oncogene, serine/threonine kinase [K04365; EC 2.7.11.1]
  102354262: mitogen-activated protein kinase 3 [K04371; EC 2.7.11.24]
  MAPK1 (102355992): mitogen-activated protein kinase 1 [K04371; EC 2.7.11.24]
  ATF4 (102365086): activating transcription factor 4 [K04374]
  CASP7 (102357990): caspase 7 [K04397; EC 3.4.22.60]
  102367521: caspase-3-like [K04397; EC 3.4.22.60]
  102349989: caspase-8-like [K04398; EC 3.4.22.61]
  102355925: caspase-8-like [K04398; EC 3.4.22.61]
  102356202: caspase-8-like [K04398; EC 3.4.22.61]
  TAB2 (102364705): TGF-beta activated kinase 1/MAP3K7 binding protein 2 [K04404]
  STK3 (102346204): serine/threonine-protein kinase 3-like [K04412]
  102354528: serine/threonine-protein kinase 3 [K04412]
  SI:CH211-1I11.3 (102352283): mitogen-activated protein kinase kinase kinase 6 [K04426; EC 2.7.11.25]
  MAP3K7 (102358159): mitogen-activated protein kinase kinase kinase 7 [K04427; EC 2.7.11.25]
  MAP2K7 (102365163): mitogen-activated protein kinase kinase 7 [K04431; EC 2.7.12.2]
  MAPK9 (102351693): mitogen-activated protein kinase 9 [K04440; EC 2.7.11.24]
  MAPK10 (102351958): mitogen-activated protein kinase 10 [K04440; EC 2.7.11.24]
  MAPK8A (102357573): mitogen-activated protein kinase 8 [K04440; EC 2.7.11.24]
  JUN (102350279): Jun proto-oncogene, AP-1 transcription factor subunit [K04448]
  JUNE (102358101): transcription factor AP-1-like [K04448]
  XIAP (102349446): X-linked inhibitor of apoptosis [K04725; EC 2.3.2.27]
  AIFM1 (102361781): apoptosis inducing factor mitochondria associated 1 [K04727; EC 1.-.-.-]
  ATM (102347668): ATM serine/threonine kinase [K04728; EC 2.7.11.1]
  TSPO (102362057): translocator protein [K05770]
  TSPO (102367579): translocator protein [K05770]
  MFN2 (102356846): mitofusin 2 [K06030; EC 3.6.5.-]
  ATR (102354343): ATR serine/threonine kinase [K06640; EC 2.7.11.1]
  102347052: lamin B [K07611]
  LMNB1 (102360421): lamin B1 [K07611]
  LMNB2 (102361059): lamin B2 [K07611]
  KRAS (102352473): KRAS proto-oncogene, GTPase [K07827]
  102357700: GTPase HRas-like [K07827]
  RHOT1 (102358316): ras homolog family member T1 [K07870; EC 3.6.5.-]
  HTRA2 (102356234): HtrA serine peptidase 2 [K08669; EC 3.4.21.108]
  102345199: cytochrome c [K08738]
  102363280: cytochrome c [K08738]
  LATS1 (102348177): large tumor suppressor kinase 1 [K08791; EC 2.7.11.1]
  LATS2 (102362954): large tumor suppressor kinase 2 [K08791; EC 2.7.11.1]
  EIF2AK3 (102359831): eukaryotic translation initiation factor 2-alpha kinase 3 [K08860; EC 2.7.11.1]
  ELF2A (102347535): E74 like ETS transcription factor 2 [K09428]
  ELF1 (102348813): E74 like ETS transcription factor 4 [K09428]
  ELF1 (102354344): E74 like ETS transcription factor 1 [K09428]
  TRAF4A (102365594): TNF receptor-associated factor 4 [K09848]
  TP63 (102352568): tumor protein p63 [K10149]
  BIRC6 (102355826): baculoviral IAP repeat containing 6 [K10586; EC 2.3.2.23]
  SAV1 (102366607): scaffold protein salvador [K16686]
  102360171: dynamin-1-like protein [K17065; EC 3.6.5.5]
  DNM1L (102362872): dynamin 1 like [K17065; EC 3.6.5.5]
  DUSP10 (102357439): dual specificity phosphatase 10 [K20216; EC 3.1.3.16, 3.1.3.48]
  102367007: dual specificity protein phosphatase 10 [K20216; EC 3.1.3.16, 3.1.3.48]
  PARP1 (102348307): poly(ADP-ribose) polymerase 1 [K24070; EC 2.4.2.30]
